FoF1-type ATP synthase in Methanocella arvoryzae MRE50

Genome GCF_000063445.1 (Euryarchaeota); 1 of 12 orthologous groups present.

- AtpE, FoF1-type ATP synthase, membrane subunit c/Archaeal/vacuolar-type H+-ATPase, subunit K (COG0636; EC 7.1.2.2): RCI_RS05450 (WP_012035398.1, 70 aa)
Not found in this genome: AtpA (COG0056), AtpD (COG0055), AtpG (COG0224), AtpH (COG0712), AtpC (COG0355), AtpB (COG0356), AtpF (COG0711), AtpI (COG3312), AtpZ (COG5336), Atp1 (COG5756), AtpR (COG5757)
